Organism: Acetitomaculum ruminis DSM 5522. Proteins placed by automatic annotation (unreviewed entries).

Sub-pathway: sirohydrochlorin from precorrin-2
Step 1 of 1: precorrin-2 dehydrogenase (EC 1.3.1.76). Genes: SAMN05216249_1124 (A0A1I0YY50)
  precorrin-2 + NAD(+) = sirohydrochlorin + NADH + 2 H(+) [RHEA:15613]

Pathway: siroheme biosynthesis (porphyrin-containing compound metabolism) in Acetitomaculum ruminis DSM 5522.
